MapMan bin: Solute transport > carrier-mediated transport > CPA superfamily > CPA-1 family
Species: Musa acuminata
Database: MapMan bin assignment (PLAZA 5.0)
Identifier: 24.2.8.1
Parent bin: Solute transport > carrier-mediated transport > CPA superfamily
Child terms with annotated genes: Solute transport > carrier-mediated transport > CPA superfamily > CPA-1 family > proton:cation antiporter (NHX) (11); Solute transport > carrier-mediated transport > CPA superfamily > CPA-1 family > proton:lithium/sodium cation antiporter (SOS1) (1)

Solute transport > carrier-mediated transport > CPA superfamily > CPA-1 family > proton:cation antiporter (NHX) (11):
Ma10_g01100 Ma02_g07470 Ma02_g03530 Ma08_g22720 Ma02_g03820 Ma11_g18790 Ma10_g06360 Ma03_g25100 Ma06_g21550 Ma05_g03870 Ma08_g06610

Solute transport > carrier-mediated transport > CPA superfamily > CPA-1 family > proton:lithium/sodium cation antiporter (SOS1) (1):
Ma08_g18780
